L-valine biosynthesis in Caldicellulosiruptor owensensis OL

Class: Amino-acid biosynthesis. Proteins placed by automatic annotation (unreviewed entries).

Sub-pathway: L-valine from pyruvate
Step 1 of 4: acetolactate synthase (EC 2.2.1.6). Genes: Calow_0356 (E4Q3I4), Calow_0357 (E4Q3I5), Calow_0543 (E4Q4G3)
  2 pyruvate + H(+) = (2S)-2-acetolactate + CO2 [RHEA:25249]
Step 2 of 4: ketol-acid reductoisomerase (NADP(+)) (EC 1.1.1.86); ketol-acid reductoisomerase [NAD(P)(+)] (EC 1.1.1.383). Genes: ilvC (Calow_0358, E4Q3I6)
  (2R)-2,3-dihydroxy-3-methylbutanoate + NADP(+) = (2S)-2-acetolactate + NADPH + H(+) [RHEA:22068]
  (2R,3R)-2,3-dihydroxy-3-methylpentanoate + NADP(+) = (S)-2-ethyl-2-hydroxy-3-oxobutanoate + NADPH + H(+) [RHEA:13493]
Step 3 of 4: dihydroxy-acid dehydratase (EC 4.2.1.9). Genes: ilvD (Calow_0542, E4Q4G2)
  (2R,3R)-2,3-dihydroxy-3-methylpentanoate = (S)-3-methyl-2-oxopentanoate + H2O [RHEA:27694]
  (2R)-2,3-dihydroxy-3-methylbutanoate = 3-methyl-2-oxobutanoate + H2O [RHEA:24809]
Step 4 of 4: branched-chain-amino-acid transaminase (EC 2.6.1.42). Genes: ilvE (Calow_0541, E4Q4G1)
  L-isoleucine + 2-oxoglutarate = (S)-3-methyl-2-oxopentanoate + L-glutamate [RHEA:24801]
  L-valine + 2-oxoglutarate = 3-methyl-2-oxobutanoate + L-glutamate [RHEA:24813]
  L-leucine + 2-oxoglutarate = 4-methyl-2-oxopentanoate + L-glutamate [RHEA:18321]
